# Thiamine metabolism - Emiliania huxleyi
KEGG pathway ehx00730
Organism: Emiliania huxleyi (Eukaryotes > Protists > other Eukaryota > Haptophyta)
Genes are placed on KEGG's reference pathway by orthology. The organism may not use every step.
Class: Metabolism > Metabolism of cofactors and vitamins

[Reactions]
  Thiamine => Thiamin diphosphate. ATP + Thiamine <=> AMP + Thiamin diphosphate (R00619, EC 2.7.6.2). Catalysed by thiamine pyrophosphokinase: EMIHUDRAFT_56054, EMIHUDRAFT_72909.
  Thiamin diphosphate => Thiamin monophosphate. Thiamin diphosphate + H2O <=> Thiamin monophosphate + Orthophosphate (R00615, EC 3.6.1.15). Catalysed by nucleoside-triphosphatase: EMIHUDRAFT_250437, EMIHUDRAFT_253875.
  Thiamin triphosphate => Thiamin diphosphate. Thiamin triphosphate + H2O <=> Thiamin diphosphate + Orthophosphate (R00618, EC 3.6.1.28). Catalysed by thiamine-triphosphatase: EMIHUDRAFT_453444, EMIHUDRAFT_458212.
  Thiamin diphosphate => Thiamin triphosphate. Thiamin diphosphate + ADP <=> Thiamin triphosphate + AMP (R11319, EC 2.7.4.3). Catalysed by adenylate kinase: EMIHUDRAFT_210386, EMIHUDRAFT_244011, EMIHUDRAFT_444171, EMIHUDRAFT_444955, EMIHUDRAFT_65821, EMIHUDRAFT_71775, EMIHUDRAFT_96865.
  D-Glyceraldehyde 3-phosphate + Pyruvate => 1-Deoxy-D-xylulose 5-phosphate. Pyruvate + D-Glyceraldehyde 3-phosphate <=> 1-Deoxy-D-xylulose 5-phosphate + CO2 (R05636, EC 2.2.1.7). Catalysed by 1-deoxy-D-xylulose-5-phosphate synthase: EMIHUDRAFT_440786.
  [Enzyme]-cysteine + L-Cysteine => [Enzyme]-S-sulfanylcysteine. [Enzyme]-cysteine + L-Cysteine <=> [Enzyme]-S-sulfanylcysteine + L-Alanine (R07460, EC 2.8.1.7). Catalysed by cysteine desulfurase: EMIHUDRAFT_257726, EMIHUDRAFT_417393, EMIHUDRAFT_424605.
